MapMan bin: Secondary metabolism > terpenoids > carotenoid biosynthesis > xanthophylls > neoxanthin biosynthesis cofactor (NXD1)
Species: Trifolium pratense
Database: MapMan bin assignment (PLAZA 5.0)
Identifier: 9.1.6.2.5
Parent bin: Secondary metabolism > terpenoids > carotenoid biosynthesis > xanthophylls

Genes assigned to this bin (1):
- TPR.G35001
